Organism: Cenchrus purpureus
Source: MapMan bin assignment (PLAZA 5.0)

Genes assigned to this bin (5):
GWHGAORA021559, GWHGAORA021561, GWHGAORA047068, GWHGAORA062948, GWHGAORA062973

MapMan bin: Solute transport > primary active transport > V-type ATPase complex > peripheral V1 subcomplex > subunit G
Identifier: 24.1.1.2.7
Parent bin: Solute transport > primary active transport > V-type ATPase complex > peripheral V1 subcomplex
